# Phenylalanine metabolism - Rahnella sikkimica
KEGG pathway rox00360
Organism: Rahnella sikkimica (Prokaryotes > Bacteria > Enterobacteria > Rahnella)
Projected from a reference pathway through KEGG orthologs, so not all of it need apply to this organism.
Class: Metabolism > Amino acid metabolism

[Reactions]
Phenylpyruvate <=> L-Phenylalanine. L-Phenylalanine + 2-Oxoglutarate <=> Phenylpyruvate + L-Glutamate (R00694, EC 2.6.1.1, 2.6.1.57, 2.6.1.9). Catalysed by aspartate aminotransferase: BV494_03235, BV494_22440; aspartate aminotransferase: BV494_02765; histidinol-phosphate aminotransferase: BV494_06245, BV494_08075; aromatic-amino-acid transaminase: BV494_18630.
D-Phenylalanine => Phenylpyruvate. D-Phenylalanine + H2O + Quinone <=> Phenylpyruvate + Ammonia + Hydroquinone (R01374, EC 1.4.5.1). Catalysed by D-amino-acid dehydrogenase: BV494_04915.
D-Phenylalanine <=> Phenylpyruvate. D-Phenylalanine + 2-Oxoglutarate <=> Phenylpyruvate + D-Glutamate (R01582, EC 2.6.1.21). Catalysed by D-alanine transaminase: BV494_06750.
2-Phenylacetamide => Phenylacetic acid. 2-Phenylacetamide + H2O <=> Phenylacetic acid + Ammonia (R02540, EC 3.5.1.4). Catalysed by amidase: BV494_24255.
L-Phenylalanine => N-Acetyl-L-phenylalanine. Acetyl-CoA + L-Phenylalanine <=> CoA + N-Acetyl-L-phenylalanine (R00693, EC 2.3.1.53). Catalysed by L-phenylalanine/L-methionine N-acetyltransferase: BV494_15765.
L-Phenylalanine => 2-Phenylacetamide. L-Phenylalanine + Oxygen <=> 2-Phenylacetamide + CO2 (R00698, EC 1.11.1.21). Catalysed by catalase-peroxidase: BV494_03950.
